Gluconeogenesis in Pseudovibrio axinellae

Class: Carbohydrate biosynthesis. Proteins placed by automatic annotation (unreviewed entries).

Member: glucose-6-phosphate isomerase (EC 5.3.1.9). Genes: pgi (PsAD2_00698, A0A166AQ12)
  alpha-D-glucose 6-phosphate = beta-D-fructose 6-phosphate [RHEA:11816]
Member: triose-phosphate isomerase (EC 5.3.1.1). Genes: tpiA (PsAD2_00333, A0A166B5D7)
  D-glyceraldehyde 3-phosphate = dihydroxyacetone phosphate [RHEA:18585]
Member: phosphoenolpyruvate carboxykinase (ATP) (EC 4.1.1.49). Genes: pckA (PsAD2_01404, A0A165ZZY3)
  oxaloacetate + ATP = phosphoenolpyruvate + ADP + CO2 [RHEA:18617]
Member: pyruvate carboxylase (EC 6.4.1.1). Genes: cfiB (PsAD2_01172, A0A166A6Y0)
  hydrogencarbonate + pyruvate + ATP = oxaloacetate + ADP + phosphate + H(+) [RHEA:20844]
